Tetrahydrofolate interconversion in Halobacillus trueperi

Class: One-carbon metabolism. Proteins placed by automatic annotation (unreviewed entries).

Member: glycine hydroxymethyltransferase (EC 2.1.2.1). Genes: glyA (DYE48_20535, A0A3E0IXN7)
  (6R)-5,10-methylene-5,6,7,8-tetrahydrofolate + glycine + H2O = (6S)-5,6,7,8-tetrahydrofolate + L-serine [RHEA:15481]
Member: formate--tetrahydrofolate ligase (EC 6.3.4.3). Genes: fhs (DYE48_08890, A0A3E0J9P5)
  (6S)-5,6,7,8-tetrahydrofolate + formate + ATP = (6R)-10-formyltetrahydrofolate + ADP + phosphate [RHEA:20221]
Member: methenyltetrahydrofolate cyclohydrolase (EC 3.5.4.9); methylenetetrahydrofolate dehydrogenase (NADP(+)) (EC 1.5.1.5). Genes: folD (DYE48_03375, A0A3E0JCM2)
  (6R)-5,10-methenyltetrahydrofolate + H2O = (6R)-10-formyltetrahydrofolate + H(+) [RHEA:23700]
  (6R)-5,10-methylene-5,6,7,8-tetrahydrofolate + NADP(+) = (6R)-5,10-methenyltetrahydrofolate + NADPH [RHEA:22812]
Other members. Genes: DYE48_16055 (A0A3E0J3H2)
